L-phenylalanine biosynthesis in Propioniferax innocua

Class: Amino-acid biosynthesis. Proteins placed by automatic annotation (unreviewed entries).

Sub-pathway: phenylpyruvate from prephenate
Step 1 of 1: prephenate dehydratase (EC 4.2.1.51). Genes: pheA (FB460_1206, A0A542ZSR7)
  prephenate + H(+) = 3-phenylpyruvate + CO2 + H2O [RHEA:21648]
